Protein kinase A

Organism: Rattus norvegicus

Reactions it takes part in
Protein kinase A + 4 cAMP <=> 2 Protein kinase A regulatory subunit + 2 Protein kinase A catalytic subunit

Subunits
cAMP-dependent protein kinase catalytic subunit alpha (Prkaca, UniProt Q6UA68), EC 2.7.11.11. Phosphorylates a large number of substrates in the cytoplasm and the nucleus. Regulates the abundance of compartmentalized pools of its regulatory subunits through phosphorylation of PJA2 which binds and ubiquitinates these subunits, leading to their subsequent proteolysis. Phosphorylates CDC25B, ABL1, NFKB1, CLDN3, PSMC5/RPT6, PJA2, RYR2, RORA and VASP. RORA is activated by phosphorylation. Required for glucose-mediated adipogenic differentiation increase and osteogenic differentiation inhibition from osteoblasts. Involved in the regulation of platelets in response to thrombin and collagen; maintains circulating platelets in a resting state by phosphorylating proteins in numerous platelet inhibitory pathways when in complex with NF-kappa-B (NFKB1 and NFKB2) and I-kappa-B-alpha (NFKBIA), but thrombin and collagen disrupt these complexes and free active PRKACA stimulates platelets and leads to platelet aggregation by phosphorylating VASP. Prevents the antiproliferative and anti-invasive effects of alpha-difluoromethylornithine in breast cancer cells when activated. RYR2 channel activity is potentiated by phosphorylation in presence of luminal Ca(2+), leading to reduced amplitude and increased frequency of store overload-induced Ca(2+) release (SOICR) characterized by an increased rate of Ca(2+) release and propagation velocity of spontaneous Ca(2+) waves, despite reduced wave amplitude and resting cytosolic Ca(2+). PSMC5/RPT6 activation by phosphorylation stimulates proteasome. Negatively regulates tight junctions (TJs) in ovarian cancer cells via CLDN3 phosphorylation. NFKB1 phosphorylation promotes NF-kappa-B p50-p50 DNA binding. Involved in embryonic development by down-regulating the Hedgehog (Hh) signaling pathway that determines embryo pattern formation and morphogenesis. Prevents meiosis resumption in prophase-arrested oocytes via CDC25B inactivation by phosphorylation (By similarity). May also regulate rapid eye movement (REM) sleep in the pedunculopontine tegmental (PPT). Phosphorylates APOBEC3G and AICDA. Isoform 2 phosphorylates and activates ABL1 in sperm flagellum to promote spermatozoa capacitation (By similarity). Phosphorylates HSF1; this phosphorylation promotes HSF1 nuclear localization and transcriptional activity upon heat shock (By similarity).
cAMP-dependent protein kinase catalytic subunit beta (Prkacb, UniProt P68182), EC 2.7.11.11. Mediates cAMP-dependent signaling triggered by receptor binding to GPCRs. PKA activation regulates diverse cellular processes such as cell proliferation, the cell cycle, differentiation and regulation of microtubule dynamics, chromatin condensation and decondensation, nuclear envelope disassembly and reassembly, as well as regulation of intracellular transport mechanisms and ion flux. Regulates the abundance of compartmentalized pools of its regulatory subunits through phosphorylation of PJA2 which binds and ubiquitinates these subunits, leading to their subsequent proteolysis. Phosphorylates GPKOW which regulates its ability to bind RNA.
cAMP-dependent protein kinase type I-alpha regulatory subunit (Prkar1a, UniProt P09456). Regulatory subunit of the cAMP-dependent protein kinases involved in cAMP signaling in cells.
cAMP-dependent protein kinase type I-beta regulatory subunit (Prkar1b, UniProt P81377). Regulatory subunit of the cAMP-dependent protein kinases involved in cAMP signaling in cells.
cAMP-dependent protein kinase type II-beta regulatory subunit (Prkar2b, UniProt P12369). Regulatory subunit of the cAMP-dependent protein kinases involved in cAMP signaling in cells. Type II regulatory chains mediate membrane association by binding to anchoring proteins, including the MAP2 kinase.
cAMP-dependent protein kinase type II-alpha regulatory subunit (Prkar2a, UniProt Q8K1M2). Regulatory subunit of the cAMP-dependent protein kinases involved in cAMP signaling in cells. Type II regulatory chains mediate membrane association by binding to anchoring proteins, including the MAP2 kinase.